Glycine biosynthesis in Pararobbsia silviterrae

Class: Amino-acid biosynthesis. Proteins placed by automatic annotation (unreviewed entries).

Sub-pathway: glycine from L-serine
Step 1 of 1: glycine hydroxymethyltransferase (EC 2.1.2.1). Genes: glyA (D7S86_23095, A0A494X8J7), glyA (D7S86_09255, A0A494Y1G1)
  (6R)-5,10-methylene-5,6,7,8-tetrahydrofolate + glycine + H2O = (6S)-5,6,7,8-tetrahydrofolate + L-serine [RHEA:15481]
